alkal1
Organism: Xenopus tropicalis

Receptors in cell-cell communication lists:
- alk: listed by ConnectomeDB2025; inferred from the human pair; PMID 26630010, 34646012
- ltk: listed by ConnectomeDB2025; inferred from the human pair; PMID 26630010, 34646012